Organism: Oryza sativa Japonica Group

Ligands in cell-cell communication lists:
1. Os01g0130400: listed by PlantPhoneDB; from orthologs
2. Os01g0963300: listed by PlantPhoneDB; from orthologs
3. Os11g0539200: listed by PlantPhoneDB; from orthologs
4. Q9LGC6: listed by PlantPhoneDB; from orthologs

Receptor: Os03g0666500